Anaplerotic Reactions in Corynebacterium spheniscorum J11 PG 39
Subsystem of EMBL GEMs Corynebacterium spheniscorum J11 PG 39, a genome-scale metabolic model of Corynebacterium spheniscorum J11 PG 39. It holds 4 reactions and 6 genes.
The model file names no subsystems; reactions are grouped by the subsystem or pathway that their identifiers have in BiGG, VMH, KEGG or MetaCyc, so a group may be only a fragment of its pathway.

- H2O + Diphosphate -> H+ + 2 Phosphate in the cytosol. Inorganic diphosphatase (EC 3.6.1.1), encoded by WP_092285075.1 or WP_092285677.1 or WP_092286351.1.
- H2O + Inorganic triphosphate -> H+ + Phosphate + Diphosphate in the cytosol. Inorganic triphosphatase (EC 3.6.1.25), encoded by WP_092286351.1.
- CO2 + H2O + Phosphoenolpyruvate -> H+ + Oxaloacetate + Phosphate in the cytosol. Phosphoenolpyruvate carboxylase (EC 4.1.1.31), encoded by WP_092286136.1.
- ATP + Oxaloacetate -> ADP + CO2 + Phosphoenolpyruvate in the cytosol. Phosphoenolpyruvate carboxykinase (EC 4.1.1.49), encoded by WP_092285964.1 or WP_092286937.1.